# Polyamine metabolism > polyamine degradation > copper-containing amine oxidase (CuAO)

Organism: Vanilla planifolia
Source: MapMan bin assignment (PLAZA 5.0)

Genes assigned to this bin (5):
- HPP92_007537
- HPP92_015597
- HPP92_015606
- HPP92_020931
- HPP92_020975

Identifier: 8.5.1
Parent bin: Polyamine metabolism > polyamine degradation
